Organism: Petunia axillaris
Source: MapMan bin assignment (PLAZA 5.0)

Calnexin/calreticulin chaperone system (9):
Peaxi162Scf00011g00526, Peaxi162Scf00017g02521, Peaxi162Scf00071g00426, Peaxi162Scf00207g00250, Peaxi162Scf00314g00733, Peaxi162Scf00497g01113, Peaxi162Scf00578g00527, Peaxi162Scf00673g00220, Peaxi162Scf00858g00216

BiP chaperone system (11):
Peaxi162Scf00262g01012, Peaxi162Scf00082g10216, Peaxi162Scf01132g00127, Peaxi162Scf00182g00120, Peaxi162Scf00207g00948, Peaxi162Scf00058g03014, Peaxi162Scf00332g00435, Peaxi162Scf00034g00821, Peaxi162Scf00034g00825, Peaxi162Scf00833g00535, Peaxi162Scf00760g00014

MapMan bin: Protein homeostasis > protein quality control > ER Quality Control (ERQC) machinery
Identifier: 19.1.1
Parent bin: Protein homeostasis > protein quality control
Child terms with annotated genes: Protein homeostasis > protein quality control > ER Quality Control (ERQC) machinery > calnexin/calreticulin chaperone system (9); Protein homeostasis > protein quality control > ER Quality Control (ERQC) machinery > BiP chaperone system (11)
